# LOC105170011 targets

Organism: Sesamum indicum
Source: PlantRegMap
Method: promoter scan with the factor's binding motif, no further support

Genes with the motif in their promoter (235):
LOC105179013, LOC105172490, LOC105171945, LOC105169754, LOC105164831, LOC105171978, LOC105174871, LOC105165314, LOC105156552, LOC105180082, LOC105163323, LOC105160786, LOC105173279, LOC105161127, LOC105171749, LOC105156849, LOC105170829, LOC105175356, LOC105175616, LOC105163956, LOC105175585, LOC105176864, LOC105160974, LOC105178016, LOC105165093,
LOC105156738, LOC105175132, LOC105167724, LOC105176872, LOC105175926, LOC105165028, LOC105160774, LOC105177090, LOC105159296, LOC105171803, LOC105164830, LOC105173331, LOC105159680, LOC105159013, LOC105162975, LOC105168640, LOC105172555, LOC105175854, LOC105156576, LOC105165635, LOC105169409, LOC105179459, LOC105157017, LOC105159868, LOC105163526,
LOC105179452, LOC105177955, LOC105165942, LOC105169105, LOC105163586, LOC105175348, LOC105159546, LOC105169056, LOC105160143, LOC105160265, LOC105173465, LOC105179434, LOC105164956, LOC105179777, LOC105176026, LOC105167879, LOC105170603, LOC105168662, LOC105156292, LOC105178100, LOC105168928, LOC105165681, LOC105161608, LOC105159191, LOC105177232,
LOC105171666, LOC105169357, LOC105175355, LOC105178280, TRNAR-CCG, LOC105158951, LOC105176528, LOC105163418, LOC105162050, LOC105157888, LOC105179306, LOC105173989, LOC105168339, LOC105175253, LOC105169335, LOC105175561, LOC105170693, LOC105167878, LOC105176323, LOC105179314, LOC105170316, LOC105166395, LOC105170106, LOC105159920, LOC105174788,
LOC105161061, LOC105179637, LOC105177187, LOC105156947, LOC105169743, LOC105174385, LOC105170640, LOC105163025, LOC105173377, LOC105156086, LOC105161170, LOC105164654, LOC105171833, LOC105164144, LOC105170516, LOC105158035, LOC105171677, LOC105163643, LOC105165971, LOC105178214, LOC105158836, LOC105173360, LOC105156737, LOC105161929, TRNAA-UGC,
LOC105180248, LOC105167176, LOC105160076, LOC105177673, LOC105161460, LOC105170241, LOC105155888, LOC105170598, LOC105170702, LOC105157270, LOC105163376, LOC105161147, LOC105169128, LOC105155745, LOC105166269, LOC105169647, LOC105165278, LOC105161428, LOC105169658, LOC105158748, LOC105168702, LOC105170973, LOC105162441, TRNAL-UAG, LOC105164804,
LOC105158506, LOC105170880, LOC105158749, LOC105159194, LOC105179761, LOC105158760, LOC105176793, LOC105157934, LOC105158374, LOC105157143, TRNAC-GCA, LOC105169998, LOC105166456, LOC105155740, LOC105164650, LOC105157049, LOC105175458, LOC105164089, LOC105165033, LOC105167652, LOC105173760, LOC105163828, LOC105155495, LOC105156754, LOC105167866,
LOC105167456, LOC105179511, LOC105163310, LOC105174529, LOC105157465, LOC105179839, LOC105164783, LOC105176725, LOC105171502, LOC105168193, LOC105158806, LOC105173222, LOC105174862, LOC105162471, LOC105161486, LOC105166359, LOC105166329, LOC105168728, LOC105171710, LOC105179913, LOC105179477, LOC105160177, LOC105155263, LOC105159638, LOC105168474,
LOC105170651, LOC105167448, LOC105160789, LOC105177968, LOC105175571, LOC105164759, LOC105165900, LOC105172268, LOC105171840, LOC105169633, LOC105166773, LOC105168597, LOC105165297, LOC105167274, LOC105159322, LOC105178312, LOC105164985, LOC105173435, LOC105174557, LOC105175746, LOC105156156, LOC105161291, LOC105163654, LOC105170589, LOC105170147,
LOC105179751, LOC105159298, LOC105173368, LOC105162929, LOC105164133, LOC105166675, LOC105175081, LOC105159541, LOC105178789, LOC105171904
